A KEGG organism pathway
Organism: Apostichopus japonicus (Japanese sea cucumber) (Eukaryotes > Animals > other Deuterostomes > Echinoderms)
The steps and any description are KEGG's general ones. This genome's genes are matched to them by orthology.
Only part of this genome's gene assignments is listed here.

Interactions and regulation (reference wiring, genes placed by orthology):
  Acetylcholine activates 139971873 [CHRM1] group (139971873 [CHRM1], 139963945 [CHRM2], 139962219 [CHRM3], 139971866 [CHRM3], 139978929 [CHRM3]).
  L-Adrenaline/L-Noradrenaline activates 139967451 [ADRA1A] group (139967451 [ADRA1A], 139980840 [ADRA1A], 139977541 [ADRA1B], 139979076 [ADRA1D], 139974254 [ADRA2A], 139968187 [ADRA2C], 139972163 [ADRB1], 139958971 [ADRB2], 139962789 [ADRB2]).
  Dopamine activates 139967402 [DRD2] group (139967402 [DRD2], 139974645 [DRD2], 139983012 [DRD2], 139980202 [DRD3], 139967637 [DRD1N]).
  Calcitonin activates 139959016 [CALCR].
  139958401 [LYPD6B] activates 139981530 [CHRNA3] group (139981530 [CHRNA3], 139969638 [CHRNA5], 139971460 [CHRNA9], 139982820 [CHRNA9], 139982981 [CHRNA9], 139982982 [CHRNA9], 139965457 [CHRND]).
  4-Aminobutanoate activates 139979992 [GABRA]/139979941 [GABRB].
  Acetylcholine activates 139981530 [CHRNA3] group.
  Serotonin activates 139967769 [HTR1] group (139967769 [HTR1], 139978453 [HTR1], 139983011 [HTR1], 139975168 [HTR2], 139972789 [HTR4], 139967450 [HTR7]).
  Histamine activates 139961106 [HRH1]/139961318 [HRH3]/139961738 [HRH3].
  ATP/UTP/ADP activates 139980592 [P2RX4].
  L-Glutamate activates 139971683 [GRIA1] group (139971683 [GRIA1], 139978781 [GRIA1], 139978782 [GRIA1], 139978784 [GRIA2], 139978785 [GRIA3], 139962881 [GRIK2], 139981683 [GRID2]).
  L-Aspartate activates 139971683 [GRIA1] group.
  L-Cysteate activates 139971683 [GRIA1] group.
  L-Homocysteic acid activates 139971683 [GRIA1] group.
  139971544 [GPHA2] activates 139971893 [TSHR].
  Melatonin activates 139961437 [MTNR1A]/139964713 [MTNR1A].
  Glycine activates 139978945 [GLRA1]/139979943 [GLRA2]/139978944 [GLRA3].
  beta-Alanine activates 139978945 [GLRA1]/139979943 [GLRA2]/139978944 [GLRA3].
  Taurine activates 139978945 [GLRA1]/139979943 [GLRA2]/139978944 [GLRA3].
  Bombesin activates 139967885 [NMBR]/139962970 [BRS3].
  Morphine activates 139984425 [OPRK1]/139979664 [OPRL1].
  Endomorphin-1/Endomorphin-2 activates 139984425 [OPRK1]/139979664 [OPRL1].
  Porphyrin activates 139968551 [TSPO].
  L-Glutamate/L-Aspartate/L-Cysteate activates 139962606 [GRM1] group (139962606 [GRM1], 139961606 [GRM2], 139974781 [GRM4], 139962503 [GRM7]).
  Triiodothyronine/Thyroxine activates 139964539 [THRA].
  Adenosine activates 139965779 [ADORA2A] group (139965779 [ADORA2A], 139977847 [ADORA2A], 139977922 [ADORA2A], 139958614 [ADORA2B], 139972156 [ADORA2B], 139970500 [ADORA3]).
  4-Aminobutanoate activates 139979401 [GABBR].
  Progesterone activates 139979626 [PGRMC1_2].
  Progesterone activates 139979626 [PGRMC1_2].

Genes:
  139971873: muscarinic acetylcholine receptor M1-like isoform X1 [K04129]
  139963945: muscarinic acetylcholine receptor M2 [K04130]
  139962219: muscarinic acetylcholine receptor M1-like [K04131]
  139971866: muscarinic acetylcholine receptor M1-like isoform X1 [K04131]
  139978929: muscarinic acetylcholine receptor M2-like [K04131]
  139967451: alpha-1A adrenergic receptor-like [K04135]
  139980840: alpha-1A adrenergic receptor-like [K04135]
  139977541: adrenergic receptor alpha-1B [K04136]
  139979076: histamine H2 receptor-like [K04137]
  139974254: alpha-2Db adrenergic receptor-like isoform X1 [K04138]
  139968187: adrenergic receptor alpha-2C [K04140]
  139972163: adrenergic receptor beta-1 [K04141]
  139958971: beta-2 adrenergic receptor-like [K04142]
  139962789: D(1) dopamine receptor-like isoform X1 [K04142]
  139967402: probable G-protein coupled receptor No18 [K04145]
  139974645: uncharacterized protein [K04145]
  139983012: 5-hydroxytryptamine receptor 1D-like [K04145]
  139980202: dopamine receptor D3 [K04146]
  139967637: dopamine receptor D1-like [K04148]
  139961106: histamine receptor H1 [K04149]
  139961318: uncharacterized protein [K04151]
  139961738: histamine H4 receptor-like [K04151]
  139967769: 5-hydroxytryptamine receptor 1D-like [K04153]
  139978453: octopamine receptor-like isoform X1 [K04153]
  139983011: octopamine receptor-like [K04153]
  139975168: 5-hydroxytryptamine receptor 2 [K04157]
  139972789: adenosine receptor A2b-like [K04160]
  139967450: 5-hydroxytryptamine receptor 7 [K04163]
  139967885: bombesin receptor subtype-3-like [K04168]
  139962970: bombesin receptor subtype-3-like [K04170]
  139968012: G protein-coupled receptor 83 [K04210]
  139984425: kappa-type opioid receptor [K04214]
  139979664: nociceptin receptor [K04216]
  139969049: tachykinin receptor 2 [K04223]
  139964553: arginine vasopressin receptor 1A [K04226]
  139980450: arginine vasopressin receptor 1B [K04227]
  139960390: urotensin-2 receptor-like [K04241]
  139971893: thyrotropin receptor [K04249]
  139965779: adenosine receptor A2b-like [K04266]
  139977847: adenosine receptor A2a-like [K04266]
  139977922: adenosine receptor A2a-like [K04266]
  139958614: adenosine receptor A2b-like [K04267]
  139972156: adenosine receptor A1-like [K04267]
  139970500: adenosine receptor A3 [K04268]
  139978800: gonadotropin-releasing hormone receptor-like [K04280]
  139961874: thyrotropin-releasing hormone receptor [K04282]
  139979579: growth hormone secretagogue receptor [K04284]
  139961437: melatonin receptor type 1A-A-like [K04285]
  139964713: melatonin receptor type 1C-like [K04285]
  139968675: prolactin releasing hormone receptor [K04314]
  139959016: calcitonin receptor [K04576]
  139958602: parathyroid hormone receptor 1 [K04585]
  139962606: metabotropic glutamate receptor 1 [K04603]
  139961606: metabotropic glutamate receptor 2 [K04605]
  139974781: metabotropic glutamate receptor 4 [K04607]
  139962503: metabotropic glutamate receptor 7 [K04609]
  139979401: gamma-aminobutyric acid type B receptor subunit 2-like [K04615]
  139981530: neuronal acetylcholine receptor subunit alpha-3-like isoform X1 [K04805]
  139969638: neuronal acetylcholine receptor subunit beta-2-like isoform X1 [K04807]
  139971460: neuronal acetylcholine receptor subunit alpha-10-like [K04810]
  139982820: neuronal acetylcholine receptor subunit alpha-9-like isoform X1 [K04810]
  139982981: neuronal acetylcholine receptor subunit alpha-9-II-like isoform X1 [K04810]
  139982982: neuronal acetylcholine receptor subunit alpha-9-like isoform X1 [K04810]
  139965457: nicotinic acetylcholine receptor delta [K04816]
  139979992: gamma-aminobutyric acid receptor subunit alpha [K05175]
  139979941: gamma-aminobutyric acid receptor subunit alpha-6-like isoform X1 [K05181]
  139978945: glycine receptor alpha-1 [K05193]
  139979943: glycine receptor subunit alpha-2-like [K05194]
  139978944: glycine receptor alpha-3 [K05195]
  139971683: glutamate receptor 3-like [K05197]
  139978781: glutamate receptor 1-like [K05197]
  139978782: glutamate receptor 1-like isoform X1 [K05197]
  139978784: glutamate receptor 2 [K05198]
  139978785: glutamate receptor 3 [K05199]
  139962881: glutamate receptor ionotropic, kainate 2-like isoform X1 [K05202]
  139981683: glutamate receptor delta-2 subunit [K05207]
  139980592: P2X purinoceptor 4 [K05218]
  139967444: oxytocin-neurophysin 1 [K05243]
  139961702: motilin receptor [K05266]
  139964539: thyroid hormone receptor alpha [K05547]
  139968551: translocator protein [K05770]
  139958550: G-protein coupled receptor 54-like [K08374]
  139958794: kiSS-1 receptor-like [K08374]
  139967541: G-protein coupled receptor 54-like [K08374]
  139978382: G-protein coupled receptor 54-like [K08374]
  139978802: G-protein coupled receptor 54-like [K08374]
  139979626: membrane-associated progesterone receptor component 1-like [K17278]
  139958401: Ly-6/uPAR domain-containing protein 6B [K25368]
  139971544: thyrostimulin alpha-2 subunit-like [K25483]

Name of this pathway: Neuroactive ligand-receptor interaction - Apostichopus japonicus (Japanese sea cucumber)
KEGG pathway ajj04080
Class: Environmental Information Processing > Signaling molecules and interaction
